Protein homeostasis > ubiquitin-proteasome system > N-degron pathways > Arg/N-degron pathway > N-terminal modification > Nt-asparagine amidase (NTAN)
Cardamine hirsuta, MapMan bin assignment (PLAZA 5.0)

Identifier: 19.2.1.2.1.4
Parent bin: Protein homeostasis > ubiquitin-proteasome system > N-degron pathways > Arg/N-degron pathway > N-terminal modification

Genes assigned to this bin (1):
- CARHR139580
